S-adenosyl-L-methionine biosynthesis in Sphingomonas panacisoli

Class: Amino-acid biosynthesis. Proteins placed by automatic annotation (unreviewed entries).

Other members. Genes: FPZ24_12385 (A0A5B8LJV5)
